Pathway: Histidine metabolism - Sphingobacterium multivorum
KEGG pathway smui00340
Organism: Sphingobacterium multivorum (Prokaryotes > Bacteria > Bacteroidota > Sphingobacterium)
The steps and any description are KEGG's general ones. This genome's genes are matched to them by orthology.
Class: Metabolism > Amino acid metabolism

[Histidine biosynthesis, PRPP => histidine (module M00026, complete in this genome)]
Step 1: 5-Phospho-alpha-D-ribose 1-diphosphate <=> 1-(5-Phospho-D-ribosyl)-ATP. 1-(5-Phospho-D-ribosyl)-ATP + Diphosphate <=> ATP + 5-Phospho-alpha-D-ribose 1-diphosphate (R01071, EC 2.4.2.17). Catalysed by ATP phosphoribosyltransferase: I6J00_07695.
Step 2: 1-(5-Phospho-D-ribosyl)-ATP => Phosphoribosyl-AMP. 1-(5-Phospho-D-ribosyl)-ATP + H2O <=> Phosphoribosyl-AMP + Diphosphate (R04035, EC 3.6.1.31). Catalysed by phosphoribosyl-AMP cyclohydrolase / phosphoribosyl-ATP pyrophosphohydrolase: I6J00_20315.
Step 3: Phosphoribosyl-AMP => 5-(5-Phospho-D-ribosylaminoformimino)-1-(5-phosphoribosyl)-imidazole-4-carboxamide. Phosphoribosyl-AMP + H2O <=> 5-(5-Phospho-D-ribosylaminoformimino)-1-(5-phosphoribosyl)-imidazole-4-carboxamide (R04037, EC 3.5.4.19). Catalysed by phosphoribosyl-AMP cyclohydrolase / phosphoribosyl-ATP pyrophosphohydrolase: I6J00_20315.
Step 4: 5-(5-Phospho-D-ribosylaminoformimino)-1-(5-phosphoribosyl)-imidazole-4-carboxamide <=> N-(5'-Phospho-D-1'-ribulosylformimino)-5-amino-1-(5''-phospho-D-ribosyl)-4-imidazolecarboxamide (R04640, EC 5.3.1.16). Catalysed by phosphoribosylformimino-5-aminoimidazole carboxamide ribotide isomerase: I6J00_20305.
Step 5: N-(5'-Phospho-D-1'-ribulosylformimino)-5-amino-1-(5''-phospho-D-ribosyl)-4-imidazolecarboxamide => D-erythro-1-(Imidazol-4-yl)glycerol 3-phosphate. N-(5'-Phospho-D-1'-ribulosylformimino)-5-amino-1-(5''-phospho-D-ribosyl)-4-imidazolecarboxamide + L-Glutamine <=> D-erythro-1-(Imidazol-4-yl)glycerol 3-phosphate + 1-(5'-Phosphoribosyl)-5-amino-4-imidazolecarboxamide + L-Glutamate (R04558, EC 4.3.2.10). Catalysed by imidazole glycerol-phosphate synthase subunit HisF: hisF (I6J00_20310); imidazole glycerol-phosphate synthase subunit HisH: hisH (I6J00_20300).
Step 6: D-erythro-1-(Imidazol-4-yl)glycerol 3-phosphate => 3-(Imidazol-4-yl)-2-oxopropyl phosphate. D-erythro-1-(Imidazol-4-yl)glycerol 3-phosphate <=> 3-(Imidazol-4-yl)-2-oxopropyl phosphate + H2O (R03457, EC 4.2.1.19). Catalysed by imidazoleglycerol-phosphate dehydratase / histidinol-phosphatase: hisB (I6J00_20295).
Step 7: 3-(Imidazol-4-yl)-2-oxopropyl phosphate <=> L-Histidinol phosphate. L-Histidinol phosphate + 2-Oxoglutarate <=> 3-(Imidazol-4-yl)-2-oxopropyl phosphate + L-Glutamate (R03243, EC 2.6.1.9). Catalysed by histidinol-phosphate aminotransferase: hisC (I6J00_20290).
Step 8: L-Histidinol phosphate => L-Histidinol. L-Histidinol phosphate + H2O <=> L-Histidinol + Orthophosphate (R03013, EC 3.1.3.15). Catalysed by imidazoleglycerol-phosphate dehydratase / histidinol-phosphatase: hisB.
Step 9: L-Histidinol => L-Histidinal. L-Histidinol + NAD+ <=> L-Histidinal + NADH + H+ (R03012, EC 1.1.1.23). Catalysed by histidinol dehydrogenase: hisD (I6J00_07700).
Step 10: L-Histidinal => L-Histidine. L-Histidinal + H2O + NAD+ <=> L-Histidine + NADH + H+ (R01163, EC 1.1.1.23). Catalysed by histidinol dehydrogenase: hisD.

[Histidine degradation, histidine => N-formiminoglutamate => glutamate (module M00045, complete in this genome)]
Step 1: L-Histidine => Urocanate. L-Histidine <=> Urocanate + Ammonia (R01168, EC 4.3.1.3). Catalysed by histidine ammonia-lyase: hutH (I6J00_04045).
Step 2: Urocanate => 4-Imidazolone-5-propanoate. 4-Imidazolone-5-propanoate <=> Urocanate + H2O (R02914, EC 4.2.1.49). Catalysed by urocanate hydratase: I6J00_04035.
Step 3: 4-Imidazolone-5-propanoate => N-Formimino-L-glutamate. 4-Imidazolone-5-propanoate + H2O <=> N-Formimino-L-glutamate (R02288, EC 3.5.2.7). Catalysed by imidazolonepropionase: hutI (I6J00_04040).
Step 4: N-Formimino-L-glutamate => N-Formyl-L-glutamate. Reaction R02286. No gene is listed for this step.
Step 5: N-Formyl-L-glutamate => L-Glutamate. Reaction R00525. No gene is listed for this step.
* Alternative to steps 4-5: N-Formimino-L-glutamate => L-Glutamate. N-Formimino-L-glutamate + H2O <=> L-Glutamate + Formamide (R02285, EC 3.5.3.8). Catalysed by formiminoglutamase: hutG (I6J00_04030), I6J00_15220.

[Further reactions]
* L-Histidine => Hercynine. L-Histidine + 3 S-Adenosyl-L-methionine + H+ <=> Hercynine + 3 S-Adenosyl-L-homocysteine (R01169, EC 2.1.1.44). Catalysed by L-histidine Nalpha-methyltransferase: I6J00_01530.
* Imidazole-4-acetaldehyde => Imidazole-4-acetate. Imidazole-4-acetaldehyde + NAD+ + H2O <=> Imidazole-4-acetate + NADH + H+ (R04065, EC 1.2.1.3). Catalysed by aldehyde dehydrogenase (NAD+): I6J00_08250, I6J00_21795.

[Modules complete in this genome]
* Histidine biosynthesis, PRPP => histidine (M00026)
* Histidine degradation, histidine => N-formiminoglutamate => glutamate (M00045)
